Organism: Winkia neuii UMB0125, genome GCF_002860645.2 (Actinomycetota); 2 of 12 orthologous groups of one pathway present.

- RlmN, 23S rRNA A2503 and tRNA A37 adenine C2-methylase RlmN (COG0820; EC 2.1.1.192): CYJ20_RS04270 (WP_004806290.1, 394 aa)
  (1) adenosine(2503) in 23S rRNA + 2 reduced [2Fe-2S]-[ferredoxin] + 2 S-adenosyl-L-methionine = 2-methyladenosine(2503) in 23S rRNA + 5'-deoxyadenosine + L-methionine + 2 oxidized [2Fe-2S]-[ferredoxin] + S-adenosyl-L-homocysteine. (2) adenosine(37) in tRNA + 2 reduced [2Fe-2S]-[ferredoxin] + 2 S-adenosyl-L-methionine = 2-methyladenosine(37) in tRNA + 5'-deoxyadenosine + L-methionine + 2 oxidized [2Fe-2S]-[ferredoxin] + S-adenosyl-L-homocysteine
- RluA, 23S rRNA- or tRNA-specific pseudouridine synthase RluA (COG0564; EC 5.4.99.28;EC 5.4.99.29): CYJ20_RS05580 (WP_065420885.1, 272 aa), CYJ20_RS06020 (WP_004804883.1, 304 aa)
  uridine(32) in tRNA = pseudouridine(32) in tRNA; uridine(746) in 23S rRNA = pseudouridine(746) in 23S rRNA
Not found in this genome: RlmE (COG0293), RlmF (COG3129), RlmH (COG1576), RlmJ (COG2961), RlmK (COG1092), RlmL (COG0116), RlmM (COG2933), RlhA (COG0826), MrnC (COG1939), YhaM (COG3481)

Pathway or system: 23S rRNA modification.
